Organism: SAR86 cluster bacterium SAR86E. Proteins placed by automatic annotation (unreviewed entries).

Sub-pathway: dUMP from dCTP (dUTP route)
Step 1 of 2: dCTP deaminase (EC 3.5.4.13). Genes: dcd (B273_0392, K6H3D0)
  dCTP + H2O + H(+) = dUTP + NH4(+) [RHEA:22680]
Step 2 of 2: dUTP diphosphatase (EC 3.6.1.23). Genes: dut (B273_1002, K6GIG7)
  dUTP + H2O = dUMP + diphosphate + H(+) [RHEA:10248]

Pathway: dUMP biosynthesis (pyrimidine metabolism) in SAR86 cluster bacterium SAR86E.
